Pathway: Methane metabolism - Caulobacter henricii
KEGG pathway chq00680
Organism: Caulobacter henricii (Prokaryotes > Bacteria > Alphaproteobacteria > Caulobacter)
Derived from the reference map by orthology, which does not show that the pathway is active here.
Class: Metabolism > Energy metabolism

[Serine biosynthesis, glycerate-3P => serine (module M00020, complete in this genome)]
Step 1: 3-Phospho-D-glycerate => 3-Phosphonooxypyruvate. 3-Phospho-D-glycerate + NAD+ <=> 3-Phosphonooxypyruvate + NADH + H+ (R01513, EC 1.1.1.95). Catalysed by D-3-phosphoglycerate dehydrogenase / 2-oxoglutarate reductase: AQ619_14950.
Step 2: 3-Phosphonooxypyruvate => O-Phospho-L-serine. O-Phospho-L-serine + 2-Oxoglutarate <=> 3-Phosphonooxypyruvate + L-Glutamate (R04173, EC 2.6.1.52). Catalysed by phosphoserine aminotransferase: AQ619_14955.
Step 3: O-Phospho-L-serine => L-Serine. O-Phospho-L-serine + H2O <=> L-Serine + Orthophosphate (R00582, EC 3.1.3.3). Catalysed by phosphoserine phosphatase: AQ619_11800.

[Formaldehyde assimilation, serine pathway (module M00346, partly present)]
Step 1: Glycine => L-Serine. 5,10-Methylenetetrahydrofolate + Glycine + H2O <=> Tetrahydrofolate + L-Serine (R00945, EC 2.1.2.1). Catalysed by glycine hydroxymethyltransferase: glyA (AQ619_09970).
Step 2: L-Serine => Hydroxypyruvate. Reaction R00588. No gene is listed for this step.
Step 3: Hydroxypyruvate => D-Glycerate. Reaction R01388. No gene is listed for this step.
Step 4: D-Glycerate => 2-Phospho-D-glycerate. Reaction R08572. No gene is listed for this step.
Step 5: 2-Phospho-D-glycerate <=> Phosphoenolpyruvate. 2-Phospho-D-glycerate <=> Phosphoenolpyruvate + H2O (R00658, EC 4.2.1.11). Catalysed by enolase 1/2/3: eno (AQ619_08920).
Step 6: Phosphoenolpyruvate => Oxaloacetate. Orthophosphate + Oxaloacetate <=> H2O + Phosphoenolpyruvate + CO2 (R00345, EC 4.1.1.31). Catalysed by phosphoenolpyruvate carboxylase: AQ619_07515.
Step 7: Oxaloacetate => (S)-Malate. (S)-Malate + NAD+ <=> Oxaloacetate + NADH + H+ (R00342, EC 1.1.1.37). Catalysed by malate dehydrogenase: AQ619_17490.
Step 8: (S)-Malate => L-Malyl-CoA. Reaction R01256. No gene is listed for this step.
Step 9: L-Malyl-CoA => Glyoxylate. L-Malyl-CoA <=> Acetyl-CoA + Glyoxylate (R00473, EC 4.1.3.24). Catalysed by malyl-CoA/(S)-citramalyl-CoA lyase: AQ619_14395.
Step 10: Glyoxylate => Glycine. Reaction R00588. No gene is listed for this step.

[Formaldehyde assimilation, xylulose monophosphate pathway (module M00344, partly present)]
Step 1: Formaldehyde => Glycerone. Reaction R01440. No gene is listed for this step.
Step 2: Glycerone => Glycerone phosphate. Reaction R01011. No gene is listed for this step.
Step 3: Glycerone phosphate <=> D-Fructose 1,6-bisphosphate. D-Fructose 1,6-bisphosphate <=> Glycerone phosphate + D-Glyceraldehyde 3-phosphate (R01068, EC 4.1.2.13). Catalysed by fructose-bisphosphate aldolase, class II: AQ619_15130.
Step 4: D-Fructose 1,6-bisphosphate => D-Fructose 6-phosphate. D-Fructose 1,6-bisphosphate + H2O <=> D-Fructose 6-phosphate + Orthophosphate (R00762, EC 3.1.3.11). Catalysed by fructose-1,6-bisphosphatase I: AQ619_09830; fructose-1,6-bisphosphatase II / sedoheptulose-1,7-bisphosphatase: glpX (AQ619_09835).

[Further reactions]
- Acetate <=> Acetyl-CoA. ATP + Acetate + CoA <=> AMP + Diphosphate + Acetyl-CoA (R00235, EC 6.2.1.1). Catalysed by acetyl-CoA synthetase: AQ619_16995.
- (2R)-3-Sulfolactate => 3-Sulfopyruvate. (2R)-3-Sulfolactate + NAD+ <=> 3-Sulfopyruvate + NADH + H+ (R07136, EC 1.1.1.37). Catalysed by malate dehydrogenase: AQ619_17490.
- L-Serine => 5,10-Methylenetetrahydromethanopterin. L-Serine + 5,6,7,8-Tetrahydromethanopterin <=> 5,10-Methylenetetrahydromethanopterin + Glycine + H2O (R09099, EC 2.1.2.1). Catalysed by glycine hydroxymethyltransferase: glyA.
- 2-Phospho-D-glycerate <=> 3-Phospho-D-glycerate (R01518, EC 5.4.2.11). Catalysed by 2,3-bisphosphoglycerate-dependent phosphoglycerate mutase: gpmA (AQ619_11035).
- S-(Hydroxymethyl)glutathione => S-Formylglutathione. S-(Hydroxymethyl)glutathione + NAD+ <=> S-Formylglutathione + NADH + H+ (R06983, EC 1.1.1.284). Catalysed by S-(hydroxymethyl)glutathione dehydrogenase / alcohol dehydrogenase: AQ619_05240, AQ619_13630.
- S-Formylglutathione => Formate. S-Formylglutathione + H2O <=> Formate + Glutathione (R00527, EC 3.1.2.12). Catalysed by S-formylglutathione hydrolase: AQ619_05250.

[Modules complete in this genome]
- Serine biosynthesis, glycerate-3P => serine (M00020)
